Organism: Mycobacterium sherrisii. Proteins placed by automatic annotation (unreviewed entries).

Sub-pathway: L-seryl-tRNA(Sec) from L-serine and tRNA(Sec)
Step 1 of 1: serine--tRNA ligase (EC 6.1.1.11). Genes: serS (BHQ21_17260, A0A1E3SSN2)
  tRNA(Sec) + L-serine + ATP = L-seryl-tRNA(Sec) + AMP + diphosphate + H(+) [RHEA:42580]
  tRNA(Ser) + L-serine + ATP = L-seryl-tRNA(Ser) + AMP + diphosphate + H(+) [RHEA:12292]

Sub-pathway: selenocysteinyl-tRNA(Sec) from L-seryl-tRNA(Sec) (bacterial route)
Step 1 of 1: L-seryl-tRNA(Sec) selenium transferase (EC 2.9.1.1). Genes: selA (BHQ21_05865, A0A1E3T4Y9)
  L-seryl-tRNA(Sec) + selenophosphate + H(+) = L-selenocysteinyl-tRNA(Sec) + phosphate [RHEA:22728]

Pathway: selenocysteinyl-tRNA(Sec) biosynthesis (aminoacyl-trna biosynthesis) in Mycobacterium sherrisii.
